Organism: Solanum tuberosum
Source: MapMan bin assignment (Mercator4 v7, UniTato)

Genes assigned to this bin (1):
- Soltu.DM.10G018510

MapMan bin: 1 > 1 > 1 > 5 > 1 > 5
Identifier: 1.1.1.5.1.5
Parent bin: Photosynthesis > photophosphorylation > photosystem II > photosynthetic acclimation > regulatory protein modification
